Organism: Caldovatus sediminis. Proteins placed by automatic annotation (unreviewed entries).

Member: 6-carboxytetrahydropterin synthase (EC 4.1.2.50). Genes: ptpS (GCM10010964_27670, A0A8J3EEA1)
  7,8-dihydroneopterin 3'-triphosphate + H2O = 6-carboxy-5,6,7,8-tetrahydropterin + triphosphate + acetaldehyde + 2 H(+) [RHEA:27966]
Member: 7-cyano-7-deazaguanine synthase (EC 6.3.4.20). Genes: queC (GCM10010964_09490, A0A8J2Z964)
  7-carboxy-7-carbaguanine + NH4(+) + 2 ATP = 7-cyano-7-carbaguanine + 2 AMP + 2 diphosphate + 2 H(+) [RHEA:27982]

Pathway: 7-cyano-7-deazaguanine biosynthesis (purine metabolism) in Caldovatus sediminis.
